Brassinosteroid biosynthesis in Leersia perrieri

Class: Plant hormone biosynthesis. Proteins placed by automatic annotation (unreviewed entries).

Member: 3-oxo-5alpha-steroid 4-dehydrogenase (NADP(+)) (EC 1.3.1.22). Genes: LPERR01G32200 (A0A0D9V7V4)
  a 3-oxo-5alpha-steroid + NADP(+) = a 3-oxo-Delta(4)-steroid + NADPH + H(+) [RHEA:54384]
